# Monobactam biosynthesis - Levilactobacillus suantsaii
KEGG pathway lsua00261
Organism: Levilactobacillus suantsaii (Prokaryotes > Bacteria > Bacilli > Levilactobacillus)
Projected from a reference pathway through KEGG orthologs, so not all of it need apply to this organism.
Only part of this genome's gene assignments is listed here.
Class: Metabolism > Biosynthesis of other secondary metabolites

Monobactams are beta-lactam antibiotics containing a monocyclic beta-lactam nucleus, which is structurally different from penicillin and cephalosporin core structures with another fused ring. This diagram shows biosynthesis of nocardicin A, a naturally occurring monobactam, via the pentapeptide formed by condensation of L-4-hydroxyphenylglycine (L-pHPG), L-arginine and L-serine. Other naturally occurring monobactams are also shown but the biosynthetic pathway is not yet fully characterized. Sulfazecin and other 3-aminomonobactamic acid derivatives are derived from serine or threonine, and tabtoxinine-beta-lactam is a phytotoxin. Aztreonam, a synthetic monobactam originally isolated as SQ 26,180 from Chromobacterium violaceum, is the first clinically used monobactam.

## Reactions
L-Aspartate => 4-Phospho-L-aspartate. ATP + L-Aspartate <=> ADP + 4-Phospho-L-aspartate (R00480, EC 2.7.2.4). Catalysed by aspartate kinase: H3M12_05685.
Pyruvate + L-Aspartate 4-semialdehyde => (2S,4S)-4-Hydroxy-2,3,4,5-tetrahydrodipicolinate. L-Aspartate 4-semialdehyde + Pyruvate <=> (2S,4S)-4-Hydroxy-2,3,4,5-tetrahydrodipicolinate + H2O (R10147, EC 4.3.3.7). Catalysed by 4-hydroxy-tetrahydrodipicolinate synthase: dapA (H3M12_05705).
(2S,4S)-4-Hydroxy-2,3,4,5-tetrahydrodipicolinate => 2,3,4,5-Tetrahydrodipicolinate. 2,3,4,5-Tetrahydrodipicolinate + NAD+ + H2O <=> (2S,4S)-4-Hydroxy-2,3,4,5-tetrahydrodipicolinate + NADH + H+ (R04198, EC 1.17.1.8). Catalysed by 4-hydroxy-tetrahydrodipicolinate reductase: H3M12_05710.
(2S,4S)-4-Hydroxy-2,3,4,5-tetrahydrodipicolinate => 2,3,4,5-Tetrahydrodipicolinate. 2,3,4,5-Tetrahydrodipicolinate + NADP+ + H2O <=> (2S,4S)-4-Hydroxy-2,3,4,5-tetrahydrodipicolinate + NADPH + H+ (R04199, EC 1.17.1.8). Catalysed by 4-hydroxy-tetrahydrodipicolinate reductase: H3M12_05710.

## Other genes on the map
H3M12_05720: aspartate-semialdehyde dehydrogenase [K00133; EC 1.2.1.11]
